Organism: Prosthecochloris aestuarii DSM 271, genome GCF_000020625.1 (Chlorobiota); 3 of 8 orthologous groups of one pathway present.

- dxs, Deoxyxylulose-5-phosphate synthase (COG1154; EC 2.2.1.7): PAES_RS08425 (WP_012506237.1, 659 aa)
  D-glyceraldehyde 3-phosphate + pyruvate + H(+) = 1-deoxy-D-xylulose 5-phosphate + CO2
- pdxA, 4-hydroxy-L-threonine phosphate dehydrogenase PdxA (COG1995; EC 1.1.1.262): PAES_RS03595 (WP_012505302.1, 338 aa)
  4-(phosphooxy)-L-threonine + NAD(+) = 3-amino-2-oxopropyl phosphate + CO2 + NADH
- pdxJ, Pyridoxine 5'-phosphate synthase PdxJ (COG0854; EC 2.6.99.2): PAES_RS08445 (WP_012506241.1, 236 aa)
  3-amino-2-oxopropyl phosphate + 1-deoxy-D-xylulose 5-phosphate = pyridoxine 5'-phosphate + phosphate + 2 H2O + H(+)
Not found in this genome: PdxB (COG1052), pdxK (COG2240), pdxH (COG0259), SNZ1 (COG0214), SNZ2 (COG0311)

Pathway or system: Pyridoxal phosphate biosynthesis.
